Histidine metabolism in Paracoccus sediminis DSM 26170
Subsystem of EMBL GEMs Paracoccus sediminis DSM 26170, a genome-scale metabolic model of Paracoccus sediminis DSM 26170. It holds 15 reactions and 19 genes.
The model file names no subsystems; reactions are grouped by the subsystem or pathway that their identifiers have in BiGG, VMH, KEGG or MetaCyc, so a group may be only a fragment of its pathway.

reaction | equation | compartment | EC | gene rule | PMID
Phosphoribosylpyrophosphate synthetase | ATP + Alpha-D-Ribose 5-phosphate <=> AMP + H+ + 5-Phospho-alpha-D-ribose 1-diphosphate | cytosol | 2.7.6.1 | WP_089388577.1 | -
ATP phosphoribosyltransferase | ATP + 5-Phospho-alpha-D-ribose 1-diphosphate => Diphosphate + 1-(5-Phosphoribosyl)-ATP | cytosol | 2.4.2.17 | WP_089388278.1 | -
Phosphoribosyl-ATP pyrophosphatase | H2O + 1-(5-Phosphoribosyl)-ATP => H+ + Diphosphate + 1-(5-Phosphoribosyl)-AMP | cytosol | 3.6.1.31 | WP_089388097.1 or WP_089388321.1 | -
Phosphoribosyl-AMP cyclohydrolase | H2O + 1-(5-Phosphoribosyl)-AMP => 1-(5-Phosphoribosyl)-5-[(5-phosphoribosylamino)methylideneamino]imidazole-4-carboxamide | cytosol | 3.5.4.19 | WP_089388097.1 or WP_089388321.1 | -
1-(5-phosphoribosyl)-5-[(5-phosphoribosylamino)methylideneamino)imidazole-4-carboxamide isomerase | 1-(5-Phosphoribosyl)-5-[(5-phosphoribosylamino)methylideneamino]imidazole-4-carboxamide <=> 5-[(5-phospho-1-deoxyribulos-1-ylamino)methylideneamino]-1-(5-phosphoribosyl)imidazole-4-carboxamide | cytosol | 5.3.1.16 | WP_089386535.1 | -
Imidazole-glycerol-3-phosphate synthase | L-Glutamine + 5-[(5-phospho-1-deoxyribulos-1-ylamino)methylideneamino]-1-(5-phosphoribosyl)imidazole-4-carboxamide => 5-Amino-1-(5-Phospho-D-ribosyl)imidazole-4-carboxamide + D-erythro-1-(Imidazol-4-yl)glycerol 3-phosphate + L-Glutamate + H+ | cytosol | 4.1.3.- | WP_089388096.1 or (WP_089388096.1 and WP_089388754.1) | -
Imidazoleglycerol-phosphate dehydratase | D-erythro-1-(Imidazol-4-yl)glycerol 3-phosphate => H2O + 3-(Imidazol-4-yl)-2-oxopropyl phosphate | cytosol | 4.2.1.19 | WP_089388755.1 | -
Histidinol-phosphate transaminase | L-Glutamate + 3-(Imidazol-4-yl)-2-oxopropyl phosphate => 2-Oxoglutarate + L-Histidinol phosphate | cytosol | 2.6.1.9 | WP_089388552.1 | -
Histidinol-phosphatase | H2O + L-Histidinol phosphate => L-Histidinol + Phosphate | cytosol | 3.1.3.15 | WP_089386861.1 | -
Histidinol dehydrogenase | H2O + L-Histidinol + 2 NAD+ => 3 H+ + L-Histidine + 2 NADH | cytosol | 1.1.1.23 | WP_089388619.1 or WP_089388901.1 or WP_089389243.1 or WP_089389448.1 | -
Histidase r | L-Histidine => Ammonium + Urocanate | cytosol | 4.3.1.3 | WP_089388028.1 | -
Urocanase | H2O + Urocanate => 4-Imidazolone-5-propanoate | cytosol | 4.2.1.49 | WP_089388026.1 | -
Imidazolonepropionase | H2O + 4-Imidazolone-5-propanoate => H+ + N-Formimidoyl-L-glutamate | cytosol | 3.5.2.7 | WP_089388029.1 | -
FORGLUIH | 2 H+ + H2O + N-Formimidoyl-L-glutamate => Ammonia + N-Formyl-L-glutamate | cytosol | 3.5.3.13 | WP_089388030.1 | -
N-Formyl-L-glutamate amidohydrolase | H2O + N-Formyl-L-glutamate => Formate + L-Glutamate + 2 H+ | cytosol | 3.5.1.68 | WP_089388027.1 | -